Thiamine diphosphate biosynthesis in Microbacterium paludicola

Class: Cofactor biosynthesis. Proteins placed by automatic annotation (unreviewed entries).

Sub-pathway: 4-amino-2-methyl-5-diphosphomethylpyrimidine from 5-amino-1-(5-phospho-D-ribosyl)imidazole
Step 2 of 3: hydroxymethylpyrimidine kinase (EC 2.7.1.49); phosphooxymethylpyrimidine kinase (EC 2.7.4.7). Genes: thiD (E4U02_04715, A0A4Y9FYA9)
  4-amino-5-hydroxymethyl-2-methylpyrimidine + ATP = 4-amino-2-methyl-5-(phosphooxymethyl)pyrimidine + ADP + H(+) [RHEA:23096]
  4-amino-2-methyl-5-(phosphooxymethyl)pyrimidine + ATP = 4-amino-2-methyl-5-(diphosphooxymethyl)pyrimidine + ADP [RHEA:19893]

Sub-pathway: 4-methyl-5-(2-phosphoethyl)-thiazole from 5-(2-hydroxyethyl)-4-methylthiazole
Step 1 of 1: hydroxyethylthiazole kinase (EC 2.7.1.50). Genes: thiM (E4U02_04725, A0A4Y9FW45)
  5-(2-hydroxyethyl)-4-methylthiazole + ATP = 4-methyl-5-(2-phosphooxyethyl)-thiazole + ADP + H(+) [RHEA:24212]

Sub-pathway: thiamine phosphate from 4-amino-2-methyl-5-diphosphomethylpyrimidine and 4-methyl-5-(2-phosphoethyl)-thiazole
Step 1 of 1: thiamine phosphate synthase (EC 2.5.1.3). Genes: thiE (E4U02_04720, A0A4Y9FW86)
  4-methyl-5-(2-phosphooxyethyl)-thiazole + 4-amino-2-methyl-5-(diphosphooxymethyl)pyrimidine + H(+) = thiamine phosphate + diphosphate [RHEA:22328]
  2-(2-carboxy-4-methylthiazol-5-yl)ethyl phosphate + 4-amino-2-methyl-5-(diphosphooxymethyl)pyrimidine + 2 H(+) = thiamine phosphate + CO2 + diphosphate [RHEA:47848]
  2-[(2R,5Z)-2-carboxy-4-methylthiazol-5(2H)-ylidene]ethyl phosphate + 4-amino-2-methyl-5-(diphosphooxymethyl)pyrimidine + 2 H(+) = thiamine phosphate + CO2 + diphosphate [RHEA:47844]

Sub-pathway: thiamine diphosphate from thiamine phosphate
Step 1 of 1: thiamine-phosphate kinase (EC 2.7.4.16). Genes: thiL (E4U02_00060, A0A4Y9FYQ0)
  thiamine phosphate + ATP = thiamine diphosphate + ADP [RHEA:15913]
